L-threonine biosynthesis in Pyronema omphalodes CBS 100304

Class: Amino-acid biosynthesis. Proteins placed by automatic annotation (unreviewed entries).

Sub-pathway: L-threonine from L-aspartate
Step 2 of 5: aspartate-semialdehyde dehydrogenase (EC 1.2.1.11). Genes: PCON_12030 (U4LJ29)
  L-aspartate 4-semialdehyde + phosphate + NADP(+) = 4-phospho-L-aspartate + NADPH + H(+) [RHEA:24284]
Step 3 of 5: homoserine dehydrogenase (EC 1.1.1.3). Genes: PCON_12559 (U4LV51)
  L-homoserine + NADP(+) = L-aspartate 4-semialdehyde + NADPH + H(+) [RHEA:15761]
Step 4 of 5: homoserine kinase (EC 2.7.1.39). Genes: PCON_09192 (U4LFD8)
  L-homoserine + ATP = O-phospho-L-homoserine + ADP + H(+) [RHEA:13985]

Not placed at a step:
Other members. Genes: PCON_13279 (U4L9D0)
